A KEGG organism pathway
Organism: Snodgrassella alvi (Prokaryotes > Bacteria > Betaproteobacteria > Snodgrassella)
The steps and any description are KEGG's general ones. This genome's genes are matched to them by orthology.
Only part of this genome's gene assignments is listed here.

## Reaction sequence 1
1. L-Serine <=> O-Acetyl-L-serine. L-Serine + Acetyl-CoA <=> O-Acetyl-L-serine + CoA (R00586, EC 2.3.1.30). Catalysed by serine O-acetyltransferase: SALWKB2_1622, SALWKB2_1769.
2. O-Acetyl-L-serine + Hydrogen sulfide => L-Cysteine. O-Acetyl-L-serine + Hydrogen sulfide <=> L-Cysteine + Acetate (R00897, EC 2.5.1.47). Catalysed by cysteine synthase: SALWKB2_1275.

## Reaction sequence 2 (genes listed for only part of it)
1. L-Methionine => S-Adenosyl-L-methionine. Orthophosphate + Diphosphate + S-Adenosyl-L-methionine <=> ATP + L-Methionine + H2O (R00177, EC 2.5.1.6). Catalysed by S-adenosylmethionine synthetase: SALWKB2_0291.
2. S-Adenosyl-L-methionine => S-Adenosylmethioninamine. S-Adenosyl-L-methionine + H+ <=> S-Adenosylmethioninamine + CO2 (R00178, EC 4.1.1.50). Catalysed by S-adenosylmethionine decarboxylase: SALWKB2_0420.
3. S-Adenosylmethioninamine => 5'-Methylthioadenosine. S-Adenosylmethioninamine + Putrescine <=> 5'-Methylthioadenosine + Spermidine (R01920, EC 2.5.1.16). Catalysed by spermidine synthase: SALWKB2_0415, SALWKB2_1590.
4. 5'-Methylthioadenosine => 5-Methylthio-D-ribose. 5'-Methylthioadenosine + H2O <=> Adenine + 5-Methylthio-D-ribose (R01401, EC 3.2.2.9). Catalysed by adenosylhomocysteine nucleosidase: SALWKB2_0874.
5. 5-Methylthio-D-ribose => S-Methyl-5-thio-D-ribose 1-phosphate. Reaction R04143.
Alternative to steps 4-5: 5'-Methylthioadenosine => S-Methyl-5-thio-D-ribose 1-phosphate. 5'-Methylthioadenosine + Orthophosphate <=> Adenine + S-Methyl-5-thio-D-ribose 1-phosphate (R01402, EC 2.4.2.28). Catalysed by purine-nucleoside/S-methyl-5'-thioadenosine phosphorylase / adenosine deaminase: SALWKB2_0423.
6. S-Methyl-5-thio-D-ribose 1-phosphate => S-Methyl-5-thio-D-ribulose 1-phosphate. Reaction R04420.
7. S-Methyl-5-thio-D-ribulose 1-phosphate => 2,3-Diketo-5-methylthiopentyl-1-phosphate. Reaction R07392.
8. 2,3-Diketo-5-methylthiopentyl-1-phosphate => 2-Hydroxy-3-keto-5-methylthiopentenyl-1-phosphate. Reaction R07393.
9. 2-Hydroxy-3-keto-5-methylthiopentenyl-1-phosphate => 1,2-Dihydroxy-5-(methylthio)pent-1-en-3-one. 2-Hydroxy-3-keto-5-methylthiopentenyl-1-phosphate + H2O <=> 1,2-Dihydroxy-5-(methylthio)pent-1-en-3-one + Orthophosphate (R07394, EC 3.1.3.87). Catalysed by 2-hydroxy-3-keto-5-methylthiopentenyl-1-phosphate phosphatase: SALWKB2_0150.
10. 1,2-Dihydroxy-5-(methylthio)pent-1-en-3-one => 4-Methylthio-2-oxobutanoic acid. Reaction R07364.
11. 4-Methylthio-2-oxobutanoic acid => L-Methionine. 4-Methylthio-2-oxobutanoic acid + L-Glutamate <=> L-Methionine + 2-Oxoglutarate (R07396, EC 2.6.1.57). Catalysed by aromatic-amino-acid transaminase: SALWKB2_1467.

## Reaction sequence 3 (genes listed for only part of it)
1. L-Aspartate => 4-Phospho-L-aspartate. ATP + L-Aspartate <=> ADP + 4-Phospho-L-aspartate (R00480, EC 2.7.2.4). Catalysed by aspartate kinase: SALWKB2_1348.
2. 4-Phospho-L-aspartate => L-Aspartate 4-semialdehyde. L-Aspartate 4-semialdehyde + Orthophosphate + NADP+ <=> 4-Phospho-L-aspartate + NADPH + H+ (R02291, EC 1.2.1.11). Catalysed by aspartate-semialdehyde dehydrogenase: SALWKB2_0067.
3. L-Aspartate 4-semialdehyde <=> L-Homoserine. L-Homoserine + NAD+ <=> L-Aspartate 4-semialdehyde + NADH + H+ (R01773, EC 1.1.1.3). Catalysed by homoserine dehydrogenase: SALWKB2_1025. Alternatively: L-Homoserine + NADP+ <=> L-Aspartate 4-semialdehyde + NADPH + H+ (R01775, EC 1.1.1.3). Catalysed by homoserine dehydrogenase: SALWKB2_1025.
4. L-Homoserine <=> O-Succinyl-L-homoserine. Succinyl-CoA + L-Homoserine <=> CoA + O-Succinyl-L-homoserine (R01777, EC 2.3.1.46). Catalysed by homoserine O-acetyltransferase/O-succinyltransferase: SALWKB2_1303.
5. O-Succinyl-L-homoserine => L-Cystathionine. Reaction R03260.
6. From the product of step 3: L-Homoserine => O-Phospho-L-homoserine. Reaction R01771.
7. O-Phospho-L-homoserine => L-Cystathionine. Reaction R13363.
8. L-Cystathionine => L-Homocysteine. Reaction R01286.
9. L-Homocysteine => L-Methionine. 5-Methyltetrahydropteroyltri-L-glutamate + L-Homocysteine <=> Tetrahydropteroyltri-L-glutamate + L-Methionine (R04405, EC 2.1.1.14). Catalysed by 5-methyltetrahydropteroyltriglutamate--homocysteine methyltransferase: SALWKB2_2283.

## Reaction sequence 4 (genes listed for only part of it)
1. L-Methionine => S-Adenosyl-L-methionine. Reaction R00177 (SALWKB2_0291), as in step 1 of reaction sequence 2.
2. S-Adenosyl-L-methionine => S-Adenosyl-L-homocysteine. Reaction R10404.
3. S-Adenosyl-L-homocysteine => S-Ribosyl-L-homocysteine. S-Adenosyl-L-homocysteine + H2O <=> S-Ribosyl-L-homocysteine + Adenine (R00194, EC 3.2.2.9). Catalysed by adenosylhomocysteine nucleosidase: SALWKB2_0874.
4. S-Ribosyl-L-homocysteine => L-Homocysteine. S-Ribosyl-L-homocysteine <=> (S)-4,5-Dihydroxypentane-2,3-dione + L-Homocysteine (R01291, EC 4.4.1.21). Catalysed by S-ribosylhomocysteine lyase: SALWKB2_0839.
5. L-Homocysteine => L-Cystathionine. Reaction R10305.
6. L-Cystathionine <=> L-Cysteine. Reaction R01001.

## Further reactions
L-Homoserine => O-Acetyl-L-homoserine. Acetyl-CoA + L-Homoserine <=> CoA + O-Acetyl-L-homoserine (R01776, EC 2.3.1.31). Catalysed by homoserine O-acetyltransferase/O-succinyltransferase: SALWKB2_1303.
2-Oxobutanoate <=> (S)-2-Aminobutanoate. (S)-2-Aminobutanoate + 2-Oxoglutarate <=> 2-Oxobutanoate + L-Glutamate (R10991, EC 2.6.1.42). Catalysed by branched-chain amino acid aminotransferase: SALWKB2_1248.
(S)-2-Aminobutanoate => gamma-L-Glutamyl-L-2-aminobutyrate. ATP + L-Glutamate + (S)-2-Aminobutanoate <=> ADP + Orthophosphate + gamma-L-Glutamyl-L-2-aminobutyrate (R10993, EC 6.3.2.2). Catalysed by glutamate---cysteine ligase: SALWKB2_1387.
3-Sulfino-L-alanine <=> L-Alanine + Sulfur dioxide (R00863, EC 4.1.1.12). Catalysed by aspartate 4-decarboxylase: SALWKB2_1178.
Mercaptopyruvate => 3-Mercaptolactate. 3-Mercaptolactate + NAD+ <=> Mercaptopyruvate + NADH + H+ (R03104, EC 1.1.1.27). Catalysed by L-lactate dehydrogenase: SALWKB2_2218.
L-Cysteine <=> D-Cysteine (R00903, EC 5.1.1.10). Catalysed by amino-acid racemase: SALWKB2_1318.
O-Phospho-L-serine <=> 3-Phosphonooxypyruvate. O-Phospho-L-serine + 2-Oxoglutarate <=> 3-Phosphonooxypyruvate + L-Glutamate (R04173, EC 2.6.1.52). Catalysed by phosphoserine aminotransferase: SALWKB2_0981.
O-Phospho-L-serine => L-Cysteine. O-Phospho-L-serine + Hydrogen sulfide <=> L-Cysteine + Orthophosphate (R07274, EC 2.5.1.47). Catalysed by cysteine synthase: SALWKB2_1275.
(2R)-3-Sulfolactate <=> 3-Sulfopyruvate. (2R)-3-Sulfolactate + NAD+ <=> 3-Sulfopyruvate + NADH + H+ (R07136, EC 1.1.1.37). Catalysed by malate dehydrogenase: SALWKB2_1301.

This pathway is Cysteine and methionine metabolism - Snodgrassella alvi.
KEGG pathway salv00270
Class: Metabolism > Amino acid metabolism

## Modules complete in this genome
Cysteine biosynthesis, serine => cysteine (M00021)
